Organism: Methanosphaera stadtmanae DSM 3091, genome GCF_000012545.1 (Euryarchaeota); 10 of 11 orthologous groups of one pathway present.

- PrsA, Phosphoribosylpyrophosphate synthetase (COG0462; EC 2.7.6.1): MSP_RS06095 (WP_011406806.1, 291 aa)
  D-ribose 5-phosphate + ATP = 5-phospho-alpha-D-ribose 1-diphosphate + AMP + H(+)
- HisG, ATP phosphoribosyltransferase (COG0040; EC 2.4.2.17): MSP_RS00890 (WP_011405794.1, 289 aa)
  1-(5-phospho-beta-D-ribosyl)-ATP + diphosphate = 5-phospho-alpha-D-ribose 1-diphosphate + ATP
- HisI2, Phosphoribosyl-ATP pyrophosphohydrolase (COG0140; EC 3.6.1.31): MSP_RS01345 (WP_011405883.1, 95 aa)
  1-(5-phospho-beta-D-ribosyl)-ATP + H2O = 1-(5-phospho-beta-D-ribosyl)-5'-AMP + diphosphate + H(+)
- HisI1, Phosphoribosyl-AMP cyclohydrolase (COG0139; EC 3.5.4.19): MSP_RS03260 (WP_048059845.1, 128 aa)
  1-(5-phospho-beta-D-ribosyl)-5'-AMP + H2O = 1-(5-phospho-beta-D-ribosyl)-5-[(5-phospho-beta-D-ribosylamino)methylideneamino]imidazole-4-carboxamide
- HisA, Phosphoribosylformimino-5-aminoimidazole carboxamide ribonucleotide (ProFAR) isomerase (COG0106; EC 5.3.1.16): MSP_RS01965 (WP_011405990.1, 237 aa)
  1-(5-phospho-beta-D-ribosyl)-5-[(5-phospho-beta-D-ribosylamino)methylideneamino]imidazole-4-carboxamide = 5-[(5-phospho-1-deoxy-D-ribulos-1-ylimino)methylamino]-1-(5-phospho-beta-D-ribosyl)imidazole-4-carboxamide
- HisF, Imidazole glycerol-phosphate, synthase subunit (COG0107; EC 4.3.2.10): MSP_RS00155 (WP_011405650.1, 274 aa)
  5-[(5-phospho-1-deoxy-D-ribulos-1-ylimino)methylamino]-1-(5-phospho-beta-D-ribosyl)imidazole-4-carboxamide + L-glutamine = D-erythro-1-(imidazol-4-yl)glycerol 3-phosphate + 5-amino-1-(5-phospho-beta-D-ribosyl)imidazole-4-carboxamide + L-glutamate + H(+)
- HisH, Imidazole glycerol-phosphate synthase, glutamine amidotransferase subunit (COG0118; EC 4.3.2.10): MSP_RS07520 (WP_048059777.1, 203 aa)
  5-[(5-phospho-1-deoxy-D-ribulos-1-ylimino)methylamino]-1-(5-phospho-beta-D-ribosyl)imidazole-4-carboxamide + L-glutamine = D-erythro-1-(imidazol-4-yl)glycerol 3-phosphate + 5-amino-1-(5-phospho-beta-D-ribosyl)imidazole-4-carboxamide + L-glutamate + H(+)
- HisB2, Imidazole glycerol-phosphate dehydratase (COG0131; EC 4.2.1.19): MSP_RS00820 (WP_011405781.1, 193 aa)
  D-erythro-1-(imidazol-4-yl)glycerol 3-phosphate = 3-(imidazol-4-yl)-2-oxopropyl phosphate + H2O
- HIS2, Histidinol phosphatase, PHP family (COG1387; EC 3.1.3.15): MSP_RS05880 (WP_011406766.1, 223 aa)
  L-histidinol phosphate + H2O = L-histidinol + phosphate
- HisD, Histidinol dehydrogenase (COG0141; EC 1.1.1.23): MSP_RS00665 (WP_011405751.1, 407 aa)
  L-histidinol + 2 NAD(+) + H2O = L-histidine + 2 NADH + 3 H(+)
Not found in this genome: HisB1/GmhB (COG0241)

Pathway or system: Histidine biosynthesis.
